External stimuli response > symbiont > common symbiotic signalling pathway (CSSP) > CCaMK-IPD3 kinase complex
Zea mays, MapMan bin assignment (MapMan store resource 537)

Identifier: 26.10.1.5
Parent bin: External stimuli response > symbiont > common symbiotic signalling pathway (CSSP)
Child terms with annotated genes: External stimuli response > symbiont > common symbiotic signalling pathway (CSSP) > CCaMK-IPD3 kinase complex > component CCaMK (2); External stimuli response > symbiont > common symbiotic signalling pathway (CSSP) > CCaMK-IPD3 kinase complex > component IPD3/CYCLOPS (2)

External stimuli response > symbiont > common symbiotic signalling pathway (CSSP) > CCaMK-IPD3 kinase complex > component CCaMK (2):
- LOC103632315 (calcium and calcium/calmodulin-dependent serine/threonine-protein kinase)
- LOC732824 (calcium/calmodulin dependent protein kinase-like)

External stimuli response > symbiont > common symbiotic signalling pathway (CSSP) > CCaMK-IPD3 kinase complex > component IPD3/CYCLOPS (2):
LOC100383490 LOC103629392
